Carbohydrate-active enzymes of one genome, by CAZy family (locus or protein name [GenBank protein]).
Glycoside Hydrolases (GH) in 57 proteins; GlycosylTransferases (GT) in 69 proteins; Polysaccharide Lyases (PL) in 1 proteins; Carbohydrate Esterases (CE) in 5 proteins; Carbohydrate-Binding Modules (CBM) in 9 proteins

GH1
  SmelRRI128_14050 [UFX07581.1]
GH2
  SmelRRI128_08420 [UFX10100.1]
  SmelRRI128_18300 [UFX10915.1]
GH3
  SmelRRI128_06260 (NagZ) [UFX09531.1]
GH4
  SmelRRI128_19645 [UFX11165.1]
  SmelRRI128_18365 [UFX10928.1]
  SmelRRI128_18340 [UFX10923.1]
GH8
  SmelRRI128_30550 [UFX11958.1]
GH13
  SmelRRI128_25150 [UFX10821.1]
  SmelRRI128_18720 [UFX10994.1]
  SmelRRI128_01525 [UFX10163.1]
  SmelRRI128_11110 [UFX07025.1]
GH16
  SmelRRI128_20650 (ExsH) [UFX11348.1]
  SmelRRI128_29895 (EglC) [UFX11853.1]
  SmelRRI128_20535 (ExoK) [UFX11327.1]
GH19
  SmelRRI128_27670 (fragment) [UFX12533.1]
  SmelRRI128_03840 [UFX09071.1]
GH20
  SmelRRI128_21770 [UFX10183.1]
GH23
  SmelRRI128_32430 [UFX12940.1]
  SmelRRI128_33715 [UFX12961.1]
  SmelRRI128_32410 [UFX12925.1]
  SmelRRI128_06445 [UFX09565.1]
  SmelRRI128_03915 [UFX09084.1]
  SmelRRI128_09995 [UFX06812.1]
  SmelRRI128_09970 [UFX06807.1]
GH25
  SmelRRI128_10015 [UFX06816.1]
  SmelRRI128_22510 [UFX10327.1]
  SmelRRI128_02545 [UFX08825.1]
GH26
  SmelRRI128_23405 [UFX10480.1]
GH33
  SmelRRI128_24905 [UFX10774.1]
GH42
  SmelRRI128_20480 [UFX11316.1]
GH43+CBM91
  SmelRRI128_08355 [UFX09916.1]
GH51
  SmelRRI128_20690 [UFX11356.1]
GH63
  SmelRRI128_20470 [UFX11314.1]
GH102
  SmelRRI128_16240 [UFX07994.1]
GH103
  SmelRRI128_13635 [UFX07501.1]
  SmelRRI128_17400 [UFX08212.1]
  SmelRRI128_16075 [UFX07962.1]
  SmelRRI128_10020 [UFX06817.1]
GH104
  SmelRRI128_01910 [UFX08700.1]
GH127
  SmelRRI128_18455 [UFX10944.1]
GH144
  SmelRRI128_10450 [UFX06902.1]
GH148
  SmelRRI128_19460 [UFX11131.1]
GH154
  SmelRRI128_23075 [UFX10425.1]
GH172
  SmelRRI128_24495 [UFX10693.1]
GH176
  SmelRRI128_25060 [UFX10803.1]
GHnc
  SmelRRI128_29115 [UFX11706.1]
  SmelRRI128_08865 [UFX10013.1]
  SmelRRI128_12370 [UFX07258.1]
  SmelRRI128_01420 [UFX10161.1]
  SmelRRI128_10620 [UFX06931.1]
GT1
  SmelRRI128_22055 [UFX10239.1]
  SmelRRI128_22045 [UFX10237.1]
GT2
  SmelRRI128_28340 (NodC) [UFX12637.1]
  SmelRRI128_20575 (ExoU) [UFX11334.1]
  SmelRRI128_30560 (BcsA) [UFX11959.1]
  SmelRRI128_06485 [UFX10091.1]
  SmelRRI128_08870 [UFX10014.1]
  SmelRRI128_19455 [UFX11130.1]
  SmelRRI128_01495 [UFX10162.1]
  SmelRRI128_20520 (ExoM) [UFX11324.1]
  SmelRRI128_23415 [UFX10482.1]
  SmelRRI128_18910 [UFX11031.1]
  SmelRRI128_21625 [UFX11532.1]
  SmelRRI128_23730 [UFX10543.1]
  SmelRRI128_03420 [UFX08989.1]
  SmelRRI128_20565 (ExoW) [UFX11332.1]
  SmelRRI128_21475 [UFX11503.1]
  SmelRRI128_20525 (ExoA) [UFX11325.1]
  SmelRRI128_21630 [UFX11533.1]
  SmelRRI128_20515 (ExoO) [UFX11323.1]
GT2+GT4
  SmelRRI128_21440 [UFX11496.1]
GT4
  SmelRRI128_22050 [UFX10238.1]
  SmelRRI128_06500 [UFX09575.1]
  SmelRRI128_19445 [UFX11128.1]
  SmelRRI128_06490 [UFX09573.1]
  SmelRRI128_22110 [UFX10250.1]
  SmelRRI128_21500 [UFX11508.1]
  SmelRRI128_25055 [UFX10802.1]
  SmelRRI128_22205 [UFX10269.1]
  SmelRRI128_22160 [UFX10260.1]
  SmelRRI128_19440 [UFX11127.1]
  SmelRRI128_04770 [UFX09248.1]
  SmelRRI128_21450 [UFX11498.1]
  SmelRRI128_24450 [UFX10684.1]
  SmelRRI128_22200 [UFX10268.1]
  SmelRRI128_04785 [UFX09251.1]
  SmelRRI128_20830 [UFX11382.1]
  SmelRRI128_21485 [UFX11505.1]
  SmelRRI128_22120 [UFX10252.1]
  SmelRRI128_06495 [UFX09574.1]
GT5
  SmelRRI128_19055 (GlgA) [UFX11057.1]
  SmelRRI128_13825 (GlgA) [UFX07537.1]
GT8
  SmelRRI128_13320 [UFX07441.1]
GT8+GT107
  SmelRRI128_03825 [UFX09068.1]
GT19
  SmelRRI128_06175 (LpxB) [UFX09514.1]
GT20
  SmelRRI128_30885 (OtsA) [UFX12024.1]
GT28
  SmelRRI128_09910 (MurG) [UFX06796.1]
GT30
  SmelRRI128_02235 (WaaA) [UFX08764.1]
GT35
  SmelRRI128_13810 [UFX07534.1]
GT51
  SmelRRI128_17120 [UFX08158.1]
  SmelRRI128_27105 [UFX12439.1]
  SmelRRI128_03265 [UFX08959.1]
  SmelRRI128_05260 [UFX09340.1]
  SmelRRI128_25725 [UFX12214.1]
  SmelRRI128_15840 (MtgA) [UFX07917.1]
  SmelRRI128_21895 (PbpC) [UFX10207.1]
GT73
  SmelRRI128_22930 [UFX10402.1]
GT83
  SmelRRI128_22920 [UFX11571.1]
  SmelRRI128_03415 [UFX08988.1]
GT84+GH189+GH94
  SmelRRI128_15915 (NdvB) [UFX07932.1]
GT107
  SmelRRI128_22845 [UFX10387.1]
  SmelRRI128_22780 [UFX10375.1]
GT119
  SmelRRI128_09915 (FtsW) [UFX06797.1]
GTnc
  SmelRRI128_24455 [UFX10685.1]
  SmelRRI128_02390 [UFX08795.1]
  SmelRRI128_22945 [UFX10405.1]
  SmelRRI128_22840 [UFX10386.1]
PL1
  SmelRRI128_22175 [UFX10263.1]
CE4
  SmelRRI128_28345 (NodB) [UFX12638.1]
  SmelRRI128_20125 (PuuE) [UFX11249.1]
  SmelRRI128_21960 (PuuE) [UFX10220.1]
CE9
  SmelRRI128_17230 (NagA) [UFX08180.1]
CE11
  SmelRRI128_09865 (LpxC) [UFX06787.1]
CBM48+GH13
  SmelRRI128_13835 (GlgX) [UFX07539.1]
  SmelRRI128_19715 (TreZ) [UFX11179.1]
  SmelRRI128_13815 (GlgB) [UFX07535.1]
  SmelRRI128_19720 (GlgX) [UFX11180.1]
CBM50
  SmelRRI128_13605 [UFX07495.1]
  SmelRRI128_04215 [UFX09141.1]
  SmelRRI128_16425 (LysM) [UFX08029.1]
CBM50+CBM50
  SmelRRI128_06315 [UFX09541.1]

Together, these records describe Sinorhizobium meliloti RRI128.